Organism: Cenchrus purpureus
Source: MapMan bin assignment (PLAZA 5.0)

Genes assigned to this bin (4):
GWHGAORA017632, GWHGAORA026280, GWHGAORA053882, GWHGAORA054544

MapMan bin: Solute transport > carrier-mediated transport > TOC superfamily > transport protein (NiCoT)
Identifier: 24.2.6.3
Parent bin: Solute transport > carrier-mediated transport > TOC superfamily
